Glycine, serine, alanine, and threonine metabolism in Sediminibacterium salmoneum NBRC 103935
Subsystem of AGORA2 Sediminibacterium salmoneum NBRC 103935, a genome-scale metabolic model of Sediminibacterium salmoneum NBRC 103935, version 2.01. It holds 17 reactions and 22 genes.

1. aspartate kinase, irreversible (ASPKi)
   L-aspartate + ATP → 4-Phospho-L-aspartate + ADP  (cytosol)
   Genes: P767_RS0112720 or P767_RS0105760 or P767_RS0101295

2. aspartate-semialdehyde dehydrogenase (ASAD), EC 1.2.1.11
   L-Aspartate 4-semialdehyde + NADP+ + phosphate ⇌ 4-Phospho-L-aspartate + H+ + NADPH  (cytosol)
   Genes: P767_RS0109695
   MetaNetX MNXR832

3. choline dehydrogenase (CHOLD), EC 1.1.1.-, 1.1.1.1
   Choline + NAD+ → betaine aldehyde + H+ + NADH  (cytosol)
   Genes: P767_RS0105590
   Rhea 33054; KEGG R08557; MetaNetX MNXR96697

4. Glycine Hydroxymethyltransferase, Reversible (GHMT2r), EC 2.1.2.1
   L-serine + 5,6,7,8-Tetrahydrofolate ⇌ Glycine + H2O + 5,10-Methylenetetrahydrofolate  (cytosol)
   Genes: P767_RS0114420
   Rhea 15484; KEGG R00945; MetaNetX MNXR100142

5. glycine-cleavage complex (GCCa), EC 1.4.4.2
   Glycine + H+ + Lipoylprotein → S-Aminomethyldihydrolipoylprotein + CO2  (cytosol)
   Genes: P767_RS0102900
   MetaNetX MNXR55549

6. glycine cleavage complex (GCCb), EC 2.1.2.10
   S-Aminomethyldihydrolipoylprotein + 5,6,7,8-Tetrahydrofolate → Dihydrolipolprotein + 5,10-Methylenetetrahydrofolate + Ammonium  (cytosol)
   Genes: P767_RS0109850 and P767_RS0112940
   MetaNetX MNXR82977

7. glycine-cleavage complex (GCCc), EC 1.8.1.4
   Dihydrolipolprotein + NAD+ → H+ + Lipoylprotein + NADH  (cytosol)
   Genes: P767_RS0102610 or (P767_RS0109850 and P767_RS0102900) or (P767_RS0109850 and unknown genes
   MetaNetX MNXR2572

8. glycine C-acetyltransferase (GLYAT), EC 2.3.1.29
   Acetyl-CoA + Glycine ⇌ L-2-amino-3-oxobutanoic acid + CoA  (cytosol)
   Genes: P767_RS0113160 or P767_RS0111220
   MetaNetX MNXR69171

9. homoserine dehydrogenase (NADH) (HSDx), EC 1.1.1.3
   L-homoserine + NAD+ ⇌ L-Aspartate 4-semialdehyde + H+ + NADH  (cytosol)
   Genes: P767_RS0107170 or P767_RS0112720
   MetaNetX MNXR3044

10. homoserine dehydrogenase (NADPH) (HSDy), EC 1.1.1.3
   L-homoserine + NADP+ ⇌ L-Aspartate 4-semialdehyde + H+ + NADPH  (cytosol)
   Genes: P767_RS0107170 or P767_RS0112720
   MetaNetX MNXR3045

11. homoserine kinase (HSK), EC 2.7.1.39
   ATP + L-homoserine → ADP + H+ + O-phosphonato-L-homoserine(2-)  (cytosol)
   Genes: P767_RS0112725
   Rhea 13988; KEGG R01771; MetaNetX MNXR100737

12. Threonine Synthase (THRS), EC 4.2.3.1
   H2O + O-phosphonato-L-homoserine(2-) → phosphate + L-threonine  (cytosol)
   Genes: P767_RS15710 or P767_RS0112730
   KEGG R01466; MetaNetX MNXR104846

13. L-threonine dehydrogenase (THRD), EC 1.1.1.103
   NAD+ + L-threonine → L-2-amino-3-oxobutanoic acid + H+ + NADH  (cytosol)
   Genes: P767_RS15465
   MetaNetX MNXR69968

14. L-Threonine Deaminase (THRD_L), EC 4.3.1.19
   L-threonine → 2-Oxobutanoate + Ammonium  (cytosol)
   Genes: P767_RS0112715
   KEGG R00996; MetaNetX MNXR104714

15. 3-Phospho-D-glycerateNAD+ 2-oxidoreductase (PGCDr), EC 1.1.1.95
   3-Phospho-D-glycerate + NAD+ ⇌ 3-phosphonatooxypyruvate(3-) + H+ + NADH  (cytosol)
   Genes: P767_RS0113805 or P767_RS0104385
   MetaNetX MNXR4184

16. Phosphoserine Transaminase (PSERT), EC 2.6.1.52
   3-phosphonatooxypyruvate(3-) + L-glutamate → 2-Oxoglutarate + O-Phospho-L-serine  (cytosol)
   Genes: P767_RS0112640
   Rhea 14332; KEGG R04173; MetaNetX MNXR103225

17. d_Serine deaminase (SERD_D), EC 4.3.1.18
   D-serine → Ammonium + Pyruvate  (cytosol)
   Genes: P767_RS0106490
   MetaNetX MNXR84189

Genes: P767_RS0109695, P767_RS0112720, P767_RS0105760, P767_RS0101295, P767_RS0105590, P767_RS0102900, P767_RS0109850, P767_RS0112940, P767_RS0102610, P767_RS0114420, P767_RS0113160, P767_RS0111220, P767_RS0107170, P767_RS0112725, P767_RS0113805, P767_RS0104385, P767_RS0112640, P767_RS0106490, P767_RS15465, P767_RS0112715, P767_RS15710, P767_RS0112730